RNA processing > pre-RNA group-I/-II intron splicing > PPR-type RNA splicing factor activities > mitochondrial PPR-type RNA splicing factor activities > RNA splicing factor *(OTP43)
Solanum tuberosum, MapMan bin assignment (Mercator4 v7, UniTato)

Identifier: 15.2.1.1.1
Parent bin: RNA processing > pre-RNA group-I/-II intron splicing > PPR-type RNA splicing factor activities > mitochondrial PPR-type RNA splicing factor activities

Genes assigned to this bin (1):
- Soltu.DM.03G027670
